One subsystem of EMBL GEMs Nocardia veterana NBRC 100344, a genome-scale metabolic model of Nocardia veterana NBRC 100344: 9 reactions and 10 genes.
The model file names no subsystems; reactions are grouped by the subsystem or pathway that their identifiers have in BiGG, VMH, KEGG or MetaCyc, so a group may be only a fragment of its pathway.

1. D-serine dehydrogenase
   NADP+ + D-Serine ⇌ 2-Aminomalonate semialdehyde + H+ + NADPH  (cytosol)
   Genes: WP_040722462.1

2. L-serine dehydrogenase, EC 1.1.1.276
   NADP+ + L-Serine ⇌ 2-Aminomalonate semialdehyde + H+ + NADPH  (cytosol)
   Genes: WP_040722462.1

3. Glycerate kinase, EC 2.7.1.31
   ATP + (R)-Glycerate → D-Glycerate 2-phosphate + ADP + H+  (cytosol)
   Genes: WP_040722869.1

4. Phosphoglycerate dehydrogenase, EC 1.1.1.95
   3-Phospho-D-glycerate + NAD+ → 3-Phosphohydroxypyruvate + H+ + NADH  (cytosol)
   Genes: WP_040720581.1

5. Phosphoserine transaminase, EC 2.6.1.52
   3-Phosphohydroxypyruvate + L-Glutamate → 2-Oxoglutarate + O-Phospho-L-serine  (cytosol)
   Genes: WP_040716427.1

6. Phosphoserine phosphatase (L-serine), EC 3.1.3.3
   H2O + O-Phospho-L-serine → Phosphate + L-Serine  (cytosol)
   Genes: WP_051031729.1 or WP_051031970.1 or WP_083893082.1

7. Glycine hydroxymethyltransferase, reversible, EC 2.1.2.1
   L-Serine + 5,6,7,8-Tetrahydrofolate ⇌ Glycine + H2O + 5,10-Methylenetetrahydrofolate  (cytosol)
   Genes: WP_040721665.1

8. L-serine deaminase, EC 4.3.1.19
   L-Serine → Ammonium + Pyruvate  (cytosol)
   Genes: WP_040718549.1

9. L-threonine dehydrogenase, EC 1.1.1.103
   NAD+ + L-Threonine → L-2-Amino-3-oxobutanoate + H+ + NADH  (cytosol)
   Genes: WP_040717843.1

Subsystem: Glycine and Serine Metabolism